Organism: Aquipseudomonas guryensis. Proteins placed by automatic annotation (unreviewed entries).

Sub-pathway: acetoacetate from (S)-3-hydroxy-3-methylglutaryl-CoA
Step 1 of 1: hydroxymethylglutaryl-CoA lyase (EC 4.1.3.4). Genes: H3H45_11630 (A0A7W4DCA0)
  (3S)-3-hydroxy-3-methylglutaryl-CoA = acetoacetate + acetyl-CoA [RHEA:24404]

Pathway: (S)-3-hydroxy-3-methylglutaryl-CoA degradation (metabolic intermediate metabolism) in Aquipseudomonas guryensis.
